Organism: Pseudorhizobium banfieldiae NT-26, genome GCF_000967425.1 (Alphaproteobacteria); 7 of 11 orthologous groups of one pathway present.

- Cdd, Cytidine deaminase (COG0295; EC 3.5.4.5): NT26_RS19800 (WP_052641345.1, 130 aa)
  (1) cytidine + H2O + H(+) = uridine + NH4(+). (2) 2'-deoxycytidine + H2O + H(+) = 2'-deoxyuridine + NH4(+)
- SsnA, Cytosine deaminase (COG0402; EC 3.5.4.1): NT26_RS02755 (WP_197570693.1, 355 aa), NT26_RS11810 (WP_052639008.1, 441 aa)
  cytosine + H2O + H(+) = uracil + NH4(+)
- Upp, Uracil phosphoribosyltransferase (COG0035; EC 2.4.2.9): NT26_RS19825 (WP_052641355.1, 209 aa)
  UMP + diphosphate = 5-phospho-alpha-D-ribose 1-diphosphate + uracil
- DeoA, Thymidine phosphorylase (COG0213; EC 2.4.2.4): NT26_RS19815 (WP_052641351.1, 436 aa)
  thymidine + phosphate = 2-deoxy-alpha-D-ribose 1-phosphate + thymine
- NrdA, Ribonucleotide reductase alpha subunit (COG0209; EC 1.17.4.1): NT26_RS07310 (WP_052638168.1, 1272 aa)
  a 2'-deoxyribonucleoside 5'-diphosphate + [thioredoxin]-disulfide + H2O = a ribonucleoside 5'-diphosphate + [thioredoxin]-dithiol
- Tdk, Thymidine kinase (COG1435; EC 2.7.1.21): NT26_RS11435 (WP_052638941.1, 196 aa)
  thymidine + ATP = dTMP + ADP + H(+)
- URH1, Pyrimidine-specific ribonucleoside hydrolase (COG1957; EC 3.2.2.8): NT26_RS00185 (WP_052636658.1, 314 aa), NT26_RS09515 (WP_052638576.1, 319 aa)
  a pyrimidine ribonucleoside + H2O = a pyrimidine nucleobase + D-ribose
Not found in this genome: PyrR (COG2065), Udk (COG0572), NrdB (COG0208), Udp (COG2820)

Pathway or system: Pyrimidine salvage.
